Pyridoxal phosphate biosynthesis in Parvibaculum lavamentivorans DS-1

Genome GCF_000017565.1 (Alphaproteobacteria); 5 of 8 orthologous groups present.

- PdxB, 4-phosphoerythronate dehydrogenase (COG1052; EC 1.1.1.290): PLAV_RS13585 (WP_012111604.1, 306 aa), PLAV_RS14255 (WP_012111730.1, 321 aa), PLAV_RS18480 (WP_012112502.1, 330 aa)
- dxs, Deoxyxylulose-5-phosphate synthase (COG1154; EC 2.2.1.7): PLAV_RS03975 (WP_049767705.1, 649 aa)
- pdxA, 4-hydroxy-L-threonine phosphate dehydrogenase PdxA (COG1995; EC 1.1.1.262): PLAV_RS08945 (WP_012110675.1, 329 aa), PLAV_RS16985 (WP_012112277.1, 340 aa)
- pdxJ, Pyridoxine 5'-phosphate synthase PdxJ (COG0854; EC 2.6.99.2): PLAV_RS14580 (WP_012111794.1, 265 aa)
- pdxH, Pyridoxine/pyridoxamine 5'-phosphate oxidase (COG0259; EC 1.4.3.5): PLAV_RS04020 (WP_012109663.1, 208 aa), PLAV_RS18725 (WP_011995659.1, 223 aa)
Not found in this genome: pdxK (COG2240), SNZ1 (COG0214), SNZ2 (COG0311)
